Pyridoxine 5'-phosphate biosynthesis in Aliiroseovarius sediminilitoris

Class: Cofactor biosynthesis. Proteins placed by automatic annotation (unreviewed entries).

Sub-pathway: pyridoxine 5'-phosphate from D-erythrose 4-phosphate
Step 4 of 5: 4-hydroxythreonine-4-phosphate dehydrogenase (EC 1.1.1.262). Genes: pdxA (SAMN05444851_2048, A0A1I0PYZ6)
  4-(phosphooxy)-L-threonine + NAD(+) = 3-amino-2-oxopropyl phosphate + CO2 + NADH [RHEA:32275]
Step 5 of 5: pyridoxine 5'-phosphate synthase (EC 2.6.99.2). Genes: pdxJ (SAMN05444851_0527, A0A1I0N3N8)
  3-amino-2-oxopropyl phosphate + 1-deoxy-D-xylulose 5-phosphate = pyridoxine 5'-phosphate + phosphate + 2 H2O + H(+) [RHEA:15265]
